L-histidine biosynthesis in Legionella longbeachae NSW150

Class: Amino-acid biosynthesis. Proteins placed by automatic annotation (unreviewed entries).

Sub-pathway: L-histidine from 5-phospho-alpha-D-ribose 1-diphosphate
Step 1 of 9: ATP phosphoribosyltransferase (EC 2.4.2.17). Genes: hisG (LLO_1304, D3HRY5)
  1-(5-phospho-beta-D-ribosyl)-ATP + diphosphate = 5-phospho-alpha-D-ribose 1-diphosphate + ATP [RHEA:18473]
Step 3 of 9: phosphoribosyl-AMP cyclohydrolase (EC 3.5.4.19); phosphoribosyl-ATP diphosphatase (EC 3.6.1.31). Genes: hisI (LLO_1297, D3HRX8)
  1-(5-phospho-beta-D-ribosyl)-5'-AMP + H2O = 1-(5-phospho-beta-D-ribosyl)-5-[(5-phospho-beta-D-ribosylamino)methylideneamino]imidazole-4-carboxamide [RHEA:20049]
  1-(5-phospho-beta-D-ribosyl)-ATP + H2O = 1-(5-phospho-beta-D-ribosyl)-5'-AMP + diphosphate + H(+) [RHEA:22828]
Step 4 of 9: 1-(5-phosphoribosyl)-5-[(5-phosphoribosylamino)methylideneamino]imidazole-4-carboxamide isomerase (EC 5.3.1.16). Genes: hisA (LLO_1299, D3HRY0)
  1-(5-phospho-beta-D-ribosyl)-5-[(5-phospho-beta-D-ribosylamino)methylideneamino]imidazole-4-carboxamide = 5-[(5-phospho-1-deoxy-D-ribulos-1-ylimino)methylamino]-1-(5-phospho-beta-D-ribosyl)imidazole-4-carboxamide [RHEA:15469]
Step 5 of 9: imidazole glycerol-phosphate synthase (EC 4.3.2.10). Genes: hisF (LLO_1298, D3HRX9)
  5-[(5-phospho-1-deoxy-D-ribulos-1-ylimino)methylamino]-1-(5-phospho-beta-D-ribosyl)imidazole-4-carboxamide + L-glutamine = D-erythro-1-(imidazol-4-yl)glycerol 3-phosphate + 5-amino-1-(5-phospho-beta-D-ribosyl)imidazole-4-carboxamide + L-glutamate + H(+) [RHEA:24793]
Step 5 of 9: imidazole glycerol-phosphate synthase (EC 4.3.2.10); glutaminase (EC 3.5.1.2). Genes: hisH (LLO_1300, D3HRY1)
  5-[(5-phospho-1-deoxy-D-ribulos-1-ylimino)methylamino]-1-(5-phospho-beta-D-ribosyl)imidazole-4-carboxamide + L-glutamine = D-erythro-1-(imidazol-4-yl)glycerol 3-phosphate + 5-amino-1-(5-phospho-beta-D-ribosyl)imidazole-4-carboxamide + L-glutamate + H(+) [RHEA:24793]
  L-glutamine + H2O = L-glutamate + NH4(+) [RHEA:15889]
Step 6 of 9: imidazoleglycerol-phosphate dehydratase (EC 4.2.1.19); histidinol-phosphatase (EC 3.1.3.15). Genes: hisB (LLO_1301, D3HRY2)
  D-erythro-1-(imidazol-4-yl)glycerol 3-phosphate = 3-(imidazol-4-yl)-2-oxopropyl phosphate + H2O [RHEA:11040]
  L-histidinol phosphate + H2O = L-histidinol + phosphate [RHEA:14465]
Step 7 of 9: histidinol-phosphate transaminase (EC 2.6.1.9). Genes: hisC (LLO_1302, D3HRY3), hisC-2 (LLO_1342, D3HS22)
  L-histidinol phosphate + 2-oxoglutarate = 3-(imidazol-4-yl)-2-oxopropyl phosphate + L-glutamate [RHEA:23744]
Step 9 of 9: histidinol dehydrogenase (EC 1.1.1.23). Genes: hisD (LLO_1303, D3HRY4)
  L-histidinol + 2 NAD(+) + H2O = L-histidine + 2 NADH + 3 H(+) [RHEA:20641]
